Organism: Elaeis guineensis
Source: MapMan bin assignment (PLAZA 5.0)

Genes assigned to this bin (2):
- p5.00_sc00001_p0077
- p5.00_sc00044_p0125

MapMan bin: Cytoskeleton organisation > nuclear dynamics > nuclear movement > myosin-SUN-WIP adaptor (WIT)
Identifier: 20.4.2.2
Parent bin: Cytoskeleton organisation > nuclear dynamics > nuclear movement
